Organism: Aureibaculum algae 10Alg 115, genome GCF_006065315.1 (Bacteroidota); 3 of 5 orthologous groups of one pathway present.

- XapA, Purine nucleoside phosphorylase (COG0005; EC 2.4.2.1): FF125_RS06150 (WP_138948940.1, 270 aa)
  (1) a purine D-ribonucleoside + phosphate = a purine nucleobase + alpha-D-ribose 1-phosphate. (2) a purine 2'-deoxy-D-ribonucleoside + phosphate = a purine nucleobase + 2-deoxy-alpha-D-ribose 1-phosphate
- HptA, Hypoxanthine-guanine phosphoribosyltransferase (COG0634; EC 2.4.2.8): FF125_RS20250 (WP_138951842.1, 370 aa)
  IMP + diphosphate = hypoxanthine + 5-phospho-alpha-D-ribose 1-diphosphate
- Hpt1, Hypoxanthine phosphoribosyltransferase (COG2236; EC  2.4.2.8;EC 2.4.2.22): FF125_RS12660 (WP_138950108.1, 545 aa)
  IMP + diphosphate = hypoxanthine + 5-phospho-alpha-D-ribose 1-diphosphate; XMP + diphosphate = xanthine + 5-phospho-alpha-D-ribose 1-diphosphate
Not found in this genome: DeoD (COG0813), Apt (COG0503)

Pathway or system: Purine salvage.
